# Biotin metabolism - Cebidichthys violaceus (monkeyface prickleback)
KEGG pathway cve00780
Organism: Cebidichthys violaceus (monkeyface prickleback) (Eukaryotes > Animals > Fishes > other Teleostei)
The steps and any description are KEGG's general ones. This genome's genes are matched to them by orthology.
Class: Metabolism > Metabolism of cofactors and vitamins

[Reactions]
- Malonyl-[acp] methyl ester => 3-Ketoglutaryl-[acp] methyl ester. Malonyl-[acp] methyl ester + Malonyl-[acyl-carrier protein] <=> 3-Ketoglutaryl-[acp] methyl ester + CO2 + Acyl-carrier protein (R10115, EC 2.3.1.179). Catalysed by 3-oxoacyl-[acyl-carrier-protein] synthase II: oxsm (137868067).
- Glutaryl-[acp] methyl ester => 3-Ketopimeloyl-[acp] methyl ester. Glutaryl-[acp] methyl ester + Malonyl-[acyl-carrier protein] <=> 3-Ketopimeloyl-[acp] methyl ester + CO2 + Acyl-carrier protein (R10119, EC 2.3.1.179). Catalysed by 3-oxoacyl-[acyl-carrier-protein] synthase II: oxsm.
- Biotin => Biotinyl-5'-AMP. ATP + Biotin <=> Diphosphate + Biotinyl-5'-AMP (R01074, EC 6.3.4.10, 6.3.4.11, 6.3.4.15, 6.3.4.9). Catalysed by biotin---protein ligase: hlcs (137880137).
- Biotinyl-5'-AMP => Holo-[carboxylase]. Biotinyl-5'-AMP + Apo-[carboxylase] <=> AMP + Holo-[carboxylase] (R05145, EC 6.3.4.10, 6.3.4.11, 6.3.4.15, 6.3.4.9). Catalysed by biotin---protein ligase: hlcs.
- Biocytin => L-Lysine + Biotin. Biocytin + H2O <=> Biotin + L-Lysine (R01077, EC 3.5.1.12). Catalysed by biotinidase: btd (137872708).
